A KEGG organism pathway
Organism: Cornus florida (flowering dogwood) (Eukaryotes > Plants > Eudicots > Dogwood family)
Genes are placed on KEGG's reference pathway by orthology. The organism may not use every step.
Only part of this genome's gene assignments is listed here.

Reaction sequence 1 (genes listed for only part of it):
(1) D-Glucose 1-phosphate => UDP-glucose. Reaction R00289.
(2) UDP-glucose => UDP-6-sulfoquinovose. UDP-glucose + Sulfite <=> UDP-6-sulfoquinovose + H2O (R05775, EC 3.13.1.1). Catalysed by UDP-sulfoquinovose synthase: 132303687.
(3) UDP-6-sulfoquinovose + 1,2-Diacyl-sn-glycerol => Sulfoquinovosyldiacylglycerol. UDP-6-sulfoquinovose + 1,2-Diacyl-sn-glycerol <=> Sulfoquinovosyldiacylglycerol + UDP (R06867). Catalysed by sulfoquinovosyltransferase: 132313260.

Further reactions:
  (2R)-3-Sulfolactate <=> 3-Sulfopyruvate. (2R)-3-Sulfolactate + NAD+ <=> 3-Sulfopyruvate + NADH + H+ (R07136, EC 1.1.1.37). Catalysed by malate dehydrogenase: 132283342.

The pathway described above: Sulfoquinovose metabolism - Cornus florida (flowering dogwood)
KEGG pathway cflo00566
